Organism: Cenchrus purpureus
Source: MapMan bin assignment (PLAZA 5.0)

Genes assigned to this bin (4):
GWHGAORA007553, GWHGAORA027408, GWHGAORA048251, GWHGAORA055844

MapMan bin: Cellular respiration > glycolysis > methylglyoxal degradation > hydroxy-acyl-glutathione hydrolase (GLX2)
Identifier: 2.1.2.2
Parent bin: Cellular respiration > glycolysis > methylglyoxal degradation
